# Multi-process regulation > 14-3-3 regulatory system

Organism: Marchantia polymorpha
Source: MapMan bin assignment (MapMan store resource 538)

Multi-process regulation > 14-3-3 regulatory system > 14-3-3 phosphoprotein-binding protein (GRF) (5):
mapoly0009s0108, mapoly0030s0157, mapoly0043s0019, mapoly0365s0001, mapoly0365s0002

Identifier: 27.4
Parent bin: Multi-process regulation
Child terms with annotated genes: Multi-process regulation > 14-3-3 regulatory system > 14-3-3 phosphoprotein-binding protein (GRF) (5)
